UDP-N-acetyl-alpha-D-glucosamine biosynthesis in Nocardia tenerifensis

Class: Nucleotide-sugar biosynthesis. Proteins placed by automatic annotation (unreviewed entries).

Sub-pathway: UDP-N-acetyl-alpha-D-glucosamine from N-acetyl-alpha-D-glucosamine 1-phosphate
Step 1 of 1: UDP-N-acetylglucosamine diphosphorylase (EC 2.7.7.23); glucosamine-1-phosphate N-acetyltransferase (EC 2.3.1.157). Genes: glmU (DFR70_102279, A0A318KJM1)
  N-acetyl-alpha-D-glucosamine 1-phosphate + UTP + H(+) = UDP-N-acetyl-alpha-D-glucosamine + diphosphate [RHEA:13509]
  alpha-D-glucosamine 1-phosphate + acetyl-CoA = N-acetyl-alpha-D-glucosamine 1-phosphate + CoA + H(+) [RHEA:13725]
